Protoheme biosynthesis in Streptomyces fagopyri

Class: Porphyrin-containing compound metabolism. Proteins placed by automatic annotation (unreviewed entries).

Member: coproporphyrinogen III oxidase (coproporphyrin-forming) (EC 1.3.3.15). Genes: hemG (GFH48_11140, A0A5Q0L9L6)
  coproporphyrinogen III + 3 O2 = coproporphyrin III + 3 H2O2 [RHEA:43436]
Member: coproporphyrin ferrochelatase (EC 4.99.1.9). Genes: cpfC (GFH48_11535, A0A5Q0LAD8)
  Fe-coproporphyrin III + 2 H(+) = coproporphyrin III + Fe(2+) [RHEA:49572]
